# Coenzyme metabolism > iron-sulfur cluster assembly machinery > mitochondrial ISC system

Organism: Vaccinium macrocarpon
Source: MapMan bin assignment (PLAZA 5.0)

Coenzyme metabolism > iron-sulfur cluster assembly machinery > mitochondrial ISC system > assembly phase (7):
vmacro06232 vmacro15064 vmacro15799 vmacro16613 vmacro21173 vmacro21175 vmacro22020

Coenzyme metabolism > iron-sulfur cluster assembly machinery > mitochondrial ISC system > transfer phase (6):
- vmacro02636
- vmacro07500
- vmacro10309
- vmacro14042
- vmacro17466
- vmacro19597

Coenzyme metabolism > iron-sulfur cluster assembly machinery > mitochondrial ISC system > export machinery (1):
- vmacro01971

Identifier: 7.11.2
Parent bin: Coenzyme metabolism > iron-sulfur cluster assembly machinery
Child terms with annotated genes: Coenzyme metabolism > iron-sulfur cluster assembly machinery > mitochondrial ISC system > assembly phase (7); Coenzyme metabolism > iron-sulfur cluster assembly machinery > mitochondrial ISC system > transfer phase (6); Coenzyme metabolism > iron-sulfur cluster assembly machinery > mitochondrial ISC system > export machinery (1)
